Redox homeostasis > enzymatic reactive oxygen scavenging > superoxide dismutase activities > copper chaperone (CCS)
Sorghum bicolor, MapMan bin assignment (PLAZA 5.0)

Identifier: 10.2.1.4
Parent bin: Redox homeostasis > enzymatic reactive oxygen scavenging > superoxide dismutase activities

Genes assigned to this bin (1):
- LOC110436325 (copper chaperone for superoxide dismutase, chloroplastic)
